Ubiquinone biosynthesis in Actinoplanes friuliensis DSM 7358

Genome GCF_000494755.1 (Actinomycetota); 6 of 9 orthologous groups present.

- UbiA, 4-hydroxybenzoate polyprenyltransferase (COG0382; EC 2.5.1.39): AFR_RS01455 (WP_023357513.1, 298 aa), AFR_RS16455 (WP_023361631.1, 293 aa), AFR_RS22820 (WP_023363266.1, 282 aa), AFR_RS41520 (WP_023562848.1, 278 aa)
- UbiD, 3-polyprenyl-4-hydroxybenzoate decarboxylase catalytic subunit (COG0043; EC 4.1.1.98): AFR_RS01450 (WP_023357512.1, 487 aa)
- UbiX, 3-polyprenyl-4-hydroxybenzoate decarboxylase partner subunit (COG0163; EC 2.5.1.129): AFR_RS01470 (WP_023357516.1, 208 aa)
- UbiH, 2-polyprenyl-6-methoxyphenol hydroxylase (COG0654; EC 1.14.13.240): AFR_RS05650 (WP_023358937.1, 388 aa), AFR_RS06355 (WP_023359076.1, 369 aa), AFR_RS07280 (WP_023359258.1, 402 aa), AFR_RS07400 (WP_023359282.1, 485 aa), AFR_RS08695 (WP_023359541.1, 360 aa), AFR_RS09875 (WP_023359929.1, 479 aa), AFR_RS10425 (WP_023360149.1, 400 aa), AFR_RS11065 (WP_023360398.1, 379 aa), AFR_RS11780 (WP_023360654.1, 413 aa), AFR_RS12925 (WP_023360911.1, 497 aa), AFR_RS13185 (WP_023360963.1, 542 aa), AFR_RS13325 (WP_023360991.1, 374 aa), AFR_RS14030 (WP_023361132.1, 372 aa), AFR_RS14755 (WP_084298377.1, 457 aa), AFR_RS16355 (WP_023361611.1, 379 aa), AFR_RS17190 (WP_023361853.1, 377 aa), AFR_RS19470 (WP_023362503.1, 379 aa), AFR_RS21765 (WP_023362962.1, 497 aa), AFR_RS22850 (WP_023363284.1, 388 aa), AFR_RS23130 (WP_023363376.1, 492 aa), AFR_RS23705 (WP_023363571.1, 370 aa), AFR_RS25485 (WP_041841123.1, 571 aa), AFR_RS27535 (WP_023560083.1, 388 aa), AFR_RS28145 (WP_041842817.1, 376 aa), AFR_RS29490 (WP_023560472.1, 499 aa), AFR_RS31275 (WP_023560819.1, 396 aa), AFR_RS31920 (WP_023560949.1, 400 aa), AFR_RS32275 (WP_023561018.1, 469 aa), AFR_RS33135 (WP_238547409.1, 298 aa), AFR_RS34545 (WP_023561470.1, 377 aa), AFR_RS37385 (WP_023562028.1, 387 aa)
- AarF, Probable protein kinase of UbiI (COG0661): AFR_RS32865 (WP_023561138.1, 327 aa), AFR_RS38535 (WP_023562257.1, 448 aa)
- UbiG, 2-polyprenyl-6-hydroxyphenol methylase (COG2227; EC 2.1.1.222): AFR_RS00800 (WP_041840491.1, 260 aa), AFR_RS03215 (WP_041840567.1, 243 aa), AFR_RS03640 (WP_023357953.1, 194 aa), AFR_RS08960 (WP_023359593.1, 277 aa), AFR_RS10010 (WP_041840747.1, 248 aa), AFR_RS11605 (WP_023360591.1, 246 aa), AFR_RS15875 (WP_023361499.1, 198 aa), AFR_RS19845 (WP_023362579.1, 274 aa), AFR_RS21025 (WP_023362815.1, 200 aa), AFR_RS21280 (WP_023362866.1, 206 aa), AFR_RS21400 (WP_023362890.1, 218 aa), AFR_RS23640 (WP_023363558.1, 211 aa), AFR_RS23830 (WP_023363594.1, 1474 aa), AFR_RS26740 (WP_052359822.1, 267 aa), AFR_RS30565 (WP_041841262.1, 225 aa), AFR_RS32110 (WP_023560987.1, 277 aa), AFR_RS38805 (WP_041841462.1, 246 aa), AFR_RS41515 (WP_041841556.1, 241 aa), AFR_RS43590 (WP_023361123.1, 262 aa)
Not found in this genome: UbiC (COG3161), COQ7 (COG2941), COQ4 (COG5031)
